Allantoin Degradation (Anaerobic) (SMP0476460, PW497801)

Organism: Pseudomonas stutzeri DSM 4166
Category: Metabolite Pathway / Metabolic
Propagated by homology from SMP0002064

Summary:
Allantoin can be degraded in anaerobic conditions. The first step involves allantoin being degraded by an allantoinase resulting in an allantoate. This compound in turn is metabolized by reacting with water and 2 hydrogen ions through an allantoate amidohydrolase resulting in the release of a carbon dioxide, ammonium and an S-ureidoglycine. The latter compund is further degrades through a S-ureidoglycine aminohydrolase resulting in the release of an ammonium and an S-ureidoglycolate. S-ureidoglycolate can be metabolized into oxalurate by two different reactions. The first reactions involves a NAD driven ureidoglycolate dehydrogenase resulting in the release of a hydrogen ion , an NADH and a oxalurate. On the other hand S-ureidoglycolate can react with NADP resulting in the release of an NADPH, a hydroge ion and an oxalurate. It is hypothesized that oxalurate can interact with a phosphate and release a a carbamoyl phosphate and an oxamate. The carbamoyl phosphate can be further degraded by reacting with an ADP, and a hydrogen ion through a carbamate kinase resulting in the release of an ammonium , ATP and carbon dioxide

Compounds and other labels in the diagram:
(S)-(+)-allantoin; (S)-Ureidoglycolic acid; Adenosine diphosphate; Adenosine triphosphate; Allantoic acid; Ammonium; Carbamoyl phosphate; Carbon dioxide; Hydrogen Ion; NAD; NADH; NAD  H+; NADP; NADPH; Oxalureate; Oxamate; Phosphate; S-ureidoglycine; Water